A KEGG organism pathway
Organism: Pseudomonas citronellolis (Prokaryotes > Bacteria > other Gammaproteobacteria > Pseudomonas)
The steps and any description are KEGG's general ones. This genome's genes are matched to them by orthology.

## Reaction sequence 1
Step 1: L-Aspartate => 4-Phospho-L-aspartate. ATP + L-Aspartate <=> ADP + 4-Phospho-L-aspartate (R00480, EC 2.7.2.4). Catalysed by aspartate kinase: ask (PcP3B5_15800).
Step 2: 4-Phospho-L-aspartate => L-Aspartate 4-semialdehyde. L-Aspartate 4-semialdehyde + Orthophosphate + NADP+ <=> 4-Phospho-L-aspartate + NADPH + H+ (R02291, EC 1.2.1.11). Catalysed by aspartate-semialdehyde dehydrogenase: asd (PcP3B5_17760).
Step 3: L-Aspartate 4-semialdehyde => (2S,4S)-4-Hydroxy-2,3,4,5-tetrahydrodipicolinate. L-Aspartate 4-semialdehyde + Pyruvate <=> (2S,4S)-4-Hydroxy-2,3,4,5-tetrahydrodipicolinate + H2O (R10147, EC 4.3.3.7). Catalysed by 4-hydroxy-tetrahydrodipicolinate synthase: dapA_2 (PcP3B5_28660), araD (PcP3B5_31780), dapA_3 (PcP3B5_34560), dapA_4 (PcP3B5_46960), dapA_5 (PcP3B5_49720).
Step 4: (2S,4S)-4-Hydroxy-2,3,4,5-tetrahydrodipicolinate => 2,3,4,5-Tetrahydrodipicolinate. 2,3,4,5-Tetrahydrodipicolinate + NAD+ + H2O <=> (2S,4S)-4-Hydroxy-2,3,4,5-tetrahydrodipicolinate + NADH + H+ (R04198, EC 1.17.1.8). Catalysed by 4-hydroxy-tetrahydrodipicolinate reductase: dapB (PcP3B5_54350). Alternatively: 2,3,4,5-Tetrahydrodipicolinate + NADP+ + H2O <=> (2S,4S)-4-Hydroxy-2,3,4,5-tetrahydrodipicolinate + NADPH + H+ (R04199, EC 1.17.1.8). Catalysed by 4-hydroxy-tetrahydrodipicolinate reductase: dapB.
Step 5: 2,3,4,5-Tetrahydrodipicolinate => N-Succinyl-2-L-amino-6-oxoheptanedioate. Succinyl-CoA + 2,3,4,5-Tetrahydrodipicolinate + H2O <=> CoA + N-Succinyl-2-L-amino-6-oxoheptanedioate (R04365, EC 2.3.1.117). Catalysed by 2,3,4,5-tetrahydropyridine-2,6-dicarboxylate N-succinyltransferase: dapD (PcP3B5_47790).
Step 6: N-Succinyl-2-L-amino-6-oxoheptanedioate <=> N-Succinyl-LL-2,6-diaminoheptanedioate. N-Succinyl-LL-2,6-diaminoheptanedioate + 2-Oxoglutarate <=> N-Succinyl-2-L-amino-6-oxoheptanedioate + L-Glutamate (R04475, EC 2.6.1.17). Catalysed by N-succinyldiaminopimelate aminotransferase: dapL (PcP3B5_47760).
Step 7: N-Succinyl-LL-2,6-diaminoheptanedioate => LL-2,6-Diaminoheptanedioate. N-Succinyl-LL-2,6-diaminoheptanedioate + H2O <=> Succinate + LL-2,6-Diaminoheptanedioate (R02734, EC 3.5.1.18). Catalysed by succinyl-diaminopimelate desuccinylase: dapE_1 (PcP3B5_31720), dapE_2 (PcP3B5_47840).
Step 8: LL-2,6-Diaminoheptanedioate <=> meso-2,6-Diaminoheptanedioate (R02735, EC 5.1.1.7). Catalysed by diaminopimelate epimerase: dapF (PcP3B5_60140).
Step 9: meso-2,6-Diaminoheptanedioate => L-Lysine. meso-2,6-Diaminoheptanedioate <=> L-Lysine + CO2 (R00451, EC 4.1.1.20). Catalysed by diaminopimelate decarboxylase: lysA_1 (PcP3B5_25900), lysA_2 (PcP3B5_60130).

## Further reactions
  Homoisocitrate <=> 2-Oxoadipate. Homoisocitrate + NAD+ <=> 2-Oxoadipate + CO2 + NADH + H+ (R01934, EC 1.1.1.87). Catalysed by homoisocitrate dehydrogenase: hicd (PcP3B5_09520).
  2-Oxoadipate <=> L-2-Aminoadipate. L-2-Aminoadipate + 2-Oxoglutarate <=> 2-Oxoadipate + L-Glutamate (R01939, EC 2.6.1.39). Catalysed by 2-aminoadipate transaminase: lysN_2 (PcP3B5_39890).
  meso-2,6-Diaminoheptanedioate => UDP-N-acetylmuramoyl-L-alanyl-gamma-D-glutamyl-meso-2,6-diaminopimelate. ATP + UDP-N-acetylmuramoyl-L-alanyl-D-glutamate + meso-2,6-Diaminoheptanedioate <=> ADP + Orthophosphate + UDP-N-acetylmuramoyl-L-alanyl-gamma-D-glutamyl-meso-2,6-diaminopimelate (R02788, EC 6.3.2.13). Catalysed by UDP-N-acetylmuramoyl-L-alanyl-D-glutamate--2,6-diaminopimelate ligase: murE (PcP3B5_12160).
  UDP-N-acetylmuramoyl-L-alanyl-gamma-D-glutamyl-meso-2,6-diaminopimelate => UDP-N-acetylmuramoyl-L-alanyl-D-glutamyl-6-carboxy-L-lysyl-D-alanyl-D-alanine. ATP + UDP-N-acetylmuramoyl-L-alanyl-gamma-D-glutamyl-meso-2,6-diaminopimelate + D-Alanyl-D-alanine <=> ADP + Orthophosphate + UDP-N-acetylmuramoyl-L-alanyl-D-glutamyl-6-carboxy-L-lysyl-D-alanyl-D-alanine (R04617, EC 6.3.2.10). Catalysed by UDP-N-acetylmuramoyl-tripeptide--D-alanyl-D-alanine ligase: murF (PcP3B5_12170).
  L-Homoserine <=> L-Aspartate 4-semialdehyde. L-Homoserine + NAD+ <=> L-Aspartate 4-semialdehyde + NADH + H+ (R01773, EC 1.1.1.3). Catalysed by homoserine dehydrogenase: hom (PcP3B5_49320).
  L-Homoserine <=> L-Aspartate 4-semialdehyde. L-Homoserine + NADP+ <=> L-Aspartate 4-semialdehyde + NADPH + H+ (R01775, EC 1.1.1.3). Catalysed by homoserine dehydrogenase: hom.

Name of this pathway: Lysine biosynthesis - Pseudomonas citronellolis
KEGG pathway pcq00300
Class: Metabolism > Amino acid metabolism

## Modules complete in this genome
  Lysine biosynthesis, succinyl-DAP pathway, aspartate => lysine (M00016)
